GMP biosynthesis in Pseudomonas brassicae

Class: Purine metabolism. Proteins placed by automatic annotation (unreviewed entries).

Sub-pathway: GMP from XMP (L-Gln route)
Step 1 of 1: GMP synthase (glutamine-hydrolyzing) (EC 6.3.5.2). Genes: guaA (G3436_01985, A0A6B3NHW2)
  XMP + L-glutamine + ATP + H2O = GMP + L-glutamate + AMP + diphosphate + 2 H(+) [RHEA:11680]
